Peptidoglycan biosynthesis in Metabacillus idriensis

Class: Cell wall biogenesis. Proteins placed by automatic annotation (unreviewed entries).

Member: D-alanine--D-alanine ligase (EC 6.3.2.4). Genes: ddl (GJU41_21575, A0A6I2ML09)
  2 D-alanine + ATP = D-alanyl-D-alanine + ADP + phosphate + H(+) [RHEA:11224]
Member: UDP-N-acetylmuramate dehydrogenase (EC 1.3.1.98). Genes: murB (GJU41_06250, A0A6I2M7Y7)
  UDP-N-acetyl-alpha-D-muramate + NADP(+) = UDP-N-acetyl-3-O-(1-carboxyvinyl)-alpha-D-glucosamine + NADPH + H(+) [RHEA:12248]
Member: glutamate racemase (EC 5.1.1.3). Genes: racE (GJU41_16020, A0A6I2MG93)
  L-glutamate = D-glutamate [RHEA:12813]
Member: UDP-N-acetylmuramoyl-L-alanine--D-glutamate ligase (EC 6.3.2.9). Genes: murD (GJU41_06235, A0A6I2M859)
  UDP-N-acetyl-alpha-D-muramoyl-L-alanine + D-glutamate + ATP = UDP-N-acetyl-alpha-D-muramoyl-L-alanyl-D-glutamate + ADP + phosphate + H(+) [RHEA:16429]
Member: UDP-N-acetylglucosamine 1-carboxyvinyltransferase (EC 2.5.1.7). Genes: murA (GJU41_09300, A0A6I2MB14), murA (GJU41_09600, A0A6I2MB68)
  phosphoenolpyruvate + UDP-N-acetyl-alpha-D-glucosamine = UDP-N-acetyl-3-O-(1-carboxyvinyl)-alpha-D-glucosamine + phosphate [RHEA:18681]
Member: UDP-N-acetylmuramate--L-alanine ligase (EC 6.3.2.8). Genes: murC (GJU41_15255, A0A6I2MAQ4)
  UDP-N-acetyl-alpha-D-muramate + L-alanine + ATP = UDP-N-acetyl-alpha-D-muramoyl-L-alanine + ADP + phosphate + H(+) [RHEA:23372]
Member: UDP-N-acetylmuramoyl-L-alanyl-D-glutamate--2,6-diaminopimelate ligase (EC 6.3.2.13). Genes: murE (GJU41_06225, A0A6I2M8A7)
  UDP-N-acetyl-alpha-D-muramoyl-L-alanyl-D-glutamate + meso-2,6-diaminopimelate + ATP = UDP-N-acetyl-alpha-D-muramoyl-L-alanyl-gamma-D-glutamyl-meso-2,6-diaminopimelate + ADP + phosphate + H(+) [RHEA:23676]
Member: UDP-N-acetylmuramoyl-tripeptide--D-alanyl-D-alanine ligase (EC 6.3.2.10). Genes: murF (GJU41_21580, A0A6I2MGQ6)
  D-alanyl-D-alanine + UDP-N-acetyl-alpha-D-muramoyl-L-alanyl-gamma-D-glutamyl-meso-2,6-diaminopimelate + ATP = UDP-N-acetyl-alpha-D-muramoyl-L-alanyl-gamma-D-glutamyl-meso-2,6-diaminopimeloyl-D-alanyl-D-alanine + ADP + phosphate + H(+) [RHEA:28374]
Member: phospho-N-acetylmuramoyl-pentapeptide-transferase (EC 2.7.8.13). Genes: mraY (GJU41_06230, A0A6I2MCR4)
  UDP-N-acetyl-alpha-D-muramoyl-L-alanyl-gamma-D-glutamyl-meso-2,6-diaminopimeloyl-D-alanyl-D-alanine + di-trans,octa-cis-undecaprenyl phosphate = di-trans,octa-cis-undecaprenyl diphospho-N-acetyl-alpha-D-muramoyl-L-alanyl-D-glutamyl-meso-2,6-diaminopimeloyl-D-alanyl-D-alanine + UMP [RHEA:28386]
Member: undecaprenyldiphospho-muramoylpentapeptide beta-N-acetylglucosaminyltransferase (EC 2.4.1.227). Genes: murG (GJU41_06245, A0A6I2M9E8), murG (GJU41_19415, A0A6I2MI08)
  di-trans,octa-cis-undecaprenyl diphospho-N-acetyl-alpha-D-muramoyl-L-alanyl-D-glutamyl-meso-2,6-diaminopimeloyl-D-alanyl-D-alanine + UDP-N-acetyl-alpha-D-glucosamine = di-trans,octa-cis-undecaprenyl diphospho-[N-acetyl-alpha-D-glucosaminyl-(1->4)]-N-acetyl-alpha-D-muramoyl-L-alanyl-D-glutamyl-meso-2,6-diaminopimeloyl-D-alanyl-D-alanine + UDP + H(+) [RHEA:31227]
Other members. Genes: GJU41_05180 (A0A6I2M5A8), GJU41_05280 (A0A6I2M5C6), GJU41_06215 (A0A6I2M5W9), GJU41_04605 (A0A6I2M766), GJU41_06220 (A0A6I2MAU3), GJU41_16675 (A0A6I2MBM6), murE (GJU41_11030, A0A6I2MBW6), GJU41_17535 (A0A6I2MC35), GJU41_09020 (A0A6I2MCJ0), murE (GJU41_13970, A0A6I2MCL0), GJU41_18705 (A0A6I2MCN3), GJU41_18260 (A0A6I2MDV7), GJU41_16300 (A0A6I2MEM9), amj (GJU41_20835, A0A6I2MF51), GJU41_19430 (A0A6I2MFL1), GJU41_16170 (A0A6I2MGB9), GJU41_24070 (A0A6I2MIT9)
